A KEGG organism pathway
Organism: Pyxidicoccus parkwayensis (Prokaryotes > Bacteria > Myxococcota > Pyxidicoccus)
Genes are placed on KEGG's reference pathway by orthology. The organism may not use every step.
Only part of this genome's gene assignments is listed here.

Reactions
  cis-beta-D-Glucosyl-2-hydroxycinnamate => cis-2-Hydroxycinnamate. cis-beta-D-Glucosyl-2-hydroxycinnamate + H2O <=> cis-2-Hydroxycinnamate + D-Glucose (R04998, EC 3.2.1.21). Catalysed by beta-glucosidase: JY651_44920.

The pathway described above: Biosynthesis of various plant secondary metabolites - Pyxidicoccus parkwayensis
KEGG pathway ppak00999
Class: Metabolism > Biosynthesis of other secondary metabolites
